RNA processing > RNA surveillance > exosome complex > associated co-factor activities > SUPERKILLER (SKI) regulation complex > component SKI3
Citrus clementina, MapMan bin assignment (PLAZA 5.0)

Identifier: 16.4.1.2.6.2
Parent bin: RNA processing > RNA surveillance > exosome complex > associated co-factor activities > SUPERKILLER (SKI) regulation complex

Genes assigned to this bin (1):
- LOC18041263 (tetratricopeptide repeat protein SKI3)
